Pathway: Xylene degradation - Truepera radiovictrix
KEGG pathway tra00622
Organism: Truepera radiovictrix (Prokaryotes > Bacteria > Deinococcota > Truepera)
Genes are placed on KEGG's reference pathway by orthology. The organism may not use every step.
Class: Metabolism > Xenobiotics biodegradation and metabolism

Reactions
- 4-Methylcatechol => 2-Hydroxy-5-methyl-cis,cis-muconic semialdehyde. 4-Methylcatechol + Oxygen <=> 2-Hydroxy-5-methyl-cis,cis-muconic semialdehyde (R05295, EC 1.13.11.2). Catalysed by catechol 2,3-dioxygenase: Trad_1134.
- 2,3-Dihydroxytoluene => 2-Hydroxy-6-keto-2,4-heptadienoate. 2,3-Dihydroxytoluene + Oxygen <=> 2-Hydroxy-6-keto-2,4-heptadienoate (R04089, EC 1.13.11.2). Catalysed by catechol 2,3-dioxygenase: Trad_1134.

Compounds on the reference map, across all species
Pyruvate; Acetyl-CoA; Acetaldehyde; Propanoyl-CoA; Propanal; 2-Hydroxy-2,4-pentadienoate; Toluate; 2,3-Dihydroxytoluene; 4-Hydroxy-2-oxopentanoate; 2-Hydroxy-6-keto-2,4-heptadienoate; p-Cymene; p-Cumic alcohol; 4-Isopropylbenzaldehyde; p-Cumate; cis-2,3-Dihydroxy-2,3-dihydro-p-cumate; 2,3-Dihydroxy-p-cumate; 2-Hydroxy-3-carboxy-6-oxo-7-methylocta-2,4-dienoate; 2-Hydroxy-6-oxo-7-methylocta-2,4-dienoate; 1,6-Dihydroxy-5-methylcyclohexa-2,4-dienecarboxylate; cis-1,2-Dihydroxy-4-methylcyclohexa-3,5-diene-1-carboxylate; 4-Methylcatechol; 1,2-Dihydroxy-6-methylcyclohexa-3,5-dienecarboxylate; p-Xylene; 4-Methylbenzyl alcohol; p-Tolualdehyde; 2-Hydroxy-5-methyl-cis,cis-muconic semialdehyde; 4-Hydroxy-2-oxohexanoic acid; m-Xylene; 3-Methylbenzaldehyde; m-Methylbenzoate; o-Xylene; 2-Methylbenzyl alcohol; 2-Methylbenzaldehyde; o-Toluate; 3-Methylbenzyl alcohol; 2-Hydroxy-5-methyl-cis,cis-muconate; 2-Oxo-5-methyl-cis-muconate; 2-Hydroxy-cis-hex-2,4-dienoate

Related pathways
- Glycolysis / Gluconeogenesis; Citrate cycle (TCA cycle); Toluene degradation; Propanoate metabolism
